Sphingolipid metabolism - Aotus nancymaae (Ma's night monkey)
KEGG pathway anan00600
Organism: Aotus nancymaae (Ma's night monkey) (Eukaryotes > Animals > Mammals > Primates)
Genes are placed on KEGG's reference pathway by orthology. The organism may not use every step.
Class: Metabolism > Lipid metabolism

Sphingosine biosynthesis (module M00099, complete in this genome):
1. Palmitoyl-CoA => 3-Dehydrosphinganine. Palmitoyl-CoA + L-Serine <=> 3-Dehydrosphinganine + CoA + CO2 (R01281, EC 2.3.1.50). Catalysed by serine palmitoyltransferase: SPTLC1 (105730785), SPTLC3 (105732772), SPTLC2 (105734148).
2. 3-Dehydrosphinganine => Sphinganine. Sphinganine + NADP+ <=> 3-Dehydrosphinganine + NADPH + H+ (R02978, EC 1.1.1.102). Catalysed by 3-dehydrosphinganine reductase: KDSR (105712963).
3. Sphinganine => Dihydroceramide. Acyl-CoA + Sphinganine <=> CoA + Dihydroceramide (R06517, EC 2.3.1.291, 2.3.1.297, 2.3.1.298, 2.3.1.299). Catalysed by sphingoid base N-stearoyltransferase: CERS1 (105716356); sphingoid base N-palmitoyltransferase: CERS6 (105708871), CERS5 (105709374); very-long-chain ceramide synthase: CERS4 (105705806), CERS2 (105724225), 110569295; very-long-chain ceramide synthase / ultra-long-chain ceramide synthase: CERS3 (105707616).
4. Dihydroceramide => N-Acylsphingosine. Dihydroceramide + 2 Ferrocytochrome b5 + Oxygen + 2 H+ <=> N-Acylsphingosine + 2 Ferricytochrome b5 + 2 H2O (R06519, EC 1.14.19.17). Catalysed by sphingolipid 4-desaturase/C4-monooxygenase: DEGS1 (105722304), DEGS2 (105730201).
5. N-Acylsphingosine => Sphingosine. N-Acylsphingosine + H2O <=> Fatty acid + Sphingosine (R01494, EC 3.5.1.23). Catalysed by acid ceramidase: ASAH1 (105705315); neutral ceramidase: 105727592.

Lactosylceramide biosynthesis (module M00066, complete in this genome):
1. N-Acylsphingosine => Glucosylceramide. UDP-glucose + N-Acylsphingosine <=> UDP + Glucosylceramide (R01497, EC 2.4.1.80). Catalysed by ceramide glucosyltransferase: UGCG (105723676).
2. Glucosylceramide => Lactosylceramide. Glucosylceramide + UDP-alpha-D-galactose <=> Lactosylceramide + UDP (R03354, EC 2.4.1.274). Catalysed by beta-1,4-galactosyltransferase 6: B4GALT6 (105713491); beta-1,4-galactosyltransferase 5: B4GALT5 (105727504).

Sphingosine degradation (module M00100, complete in this genome):
1. Sphingosine => Sphingosine 1-phosphate. Sphingosine + ATP <=> Sphingosine 1-phosphate + ADP (R01926, EC 2.7.1.91). Catalysed by sphingosine kinase: SPHK1 (105718098), SPHK2 (105722532).
2. Sphingosine 1-phosphate => Ethanolamine phosphate. Sphingosine 1-phosphate <=> Ethanolamine phosphate + Hexadecenal (R06516, EC 4.1.2.27). Catalysed by sphinganine-1-phosphate aldolase: SGPL1 (105722646).

Sulfoglycolipids biosynthesis, ceramide/1-alkyl-2-acylglycerol => sulfatide/seminolipid (module M00067, complete in this genome):
1. N-Acylsphingosine => Galactosylceramide. UDP-alpha-D-galactose + N-Acylsphingosine <=> UDP + Galactosylceramide (R01500, EC 2.4.1.47). Catalysed by ceramide galactosyltransferase: UGT8 (105731214).
2. Galactosylceramide => Sulfatide. 3'-Phosphoadenylyl sulfate + Galactosylceramide <=> Adenosine 3',5'-bisphosphate + Sulfatide (R04017, EC 2.8.2.11). Catalysed by galactosylceramide sulfotransferase: GAL3ST1 (105730285).
3. New starting compound: 1-Alkyl-2-acylglycerol => Galactosyl-1-alkyl-2-acylglycerol. 1-Alkyl-2-acylglycerol + UDP-alpha-D-galactose <=> Galactosyl-1-alkyl-2-acylglycerol + UDP (R10804, EC 2.4.1.47). Catalysed by ceramide galactosyltransferase: UGT8.
4. Galactosyl-1-alkyl-2-acylglycerol => Seminolipid. 3'-Phosphoadenylyl sulfate + Galactosyl-1-alkyl-2-acylglycerol <=> Adenosine 3',5'-bisphosphate + Seminolipid (R10805, EC 2.8.2.11). Catalysed by galactosylceramide sulfotransferase: GAL3ST1.

Further reactions:
- Dihydroceramide => Sphinganine. Dihydroceramide + H2O <=> Fatty acid + Sphinganine (R06518, EC 3.5.1.23). Catalysed by dihydroceramidase: ACER3 (105728996); acid ceramidase: ASAH1; neutral ceramidase: 105727592.
- Sphinganine => Sphinganine 1-phosphate. ATP + Sphinganine <=> ADP + Sphinganine 1-phosphate (R02976, EC 2.7.1.91). Catalysed by sphingosine kinase: SPHK1, SPHK2.
- Sphinganine 1-phosphate => Ethanolamine phosphate. Sphinganine 1-phosphate <=> Ethanolamine phosphate + Hexadecanal (R02464, EC 4.1.2.27). Catalysed by sphinganine-1-phosphate aldolase: SGPL1.
- Sphinganine 1-phosphate => Sphinganine. Sphinganine 1-phosphate + H2O <=> Sphinganine + Orthophosphate (R06520, EC 3.1.3.4). Catalysed by phospholipid phosphatase: PLPP2 (105709354), PLPP3 (105710363), PLPP1 (105720664); sphingosine-1-phosphate phosphatase 1: SGPP1 (105725169); sphingosine-1-phosphate phosphotase 2: SGPP2 (105712908).
- Phytoceramide => Phytosphingosine. Phytoceramide + H2O <=> Fatty acid + Phytosphingosine (R06528, EC 3.5.1.23). Catalysed by acid ceramidase: ASAH1; neutral ceramidase: 105727592.
- N-Acylsphingosine => Ceramide 1-phosphate. ATP + N-Acylsphingosine <=> ADP + Ceramide 1-phosphate (R01495, EC 2.7.1.138). Catalysed by ceramide kinase: CERK (105715187).
- Ceramide 1-phosphate => N-Acylsphingosine. Ceramide 1-phosphate + H2O <=> N-Acylsphingosine + Orthophosphate (R06522, EC 3.1.3.4). Catalysed by phospholipid phosphatase: PLPP2, PLPP3, PLPP1; sphingosine-1-phosphate phosphatase 1: SGPP1; sphingosine-1-phosphate phosphotase 2: SGPP2.
- Galactosylceramide => N-Acylsphingosine. Galactosylceramide + H2O <=> D-Galactose + N-Acylsphingosine (R03617, EC 3.2.1.46). Catalysed by galactosylceramidase: GALC (105734098).
- Sphingomyelin => N-Acylsphingosine. Sphingomyelin + H2O <=> N-Acylsphingosine + Choline phosphate (R02541, EC 3.1.4.12). Catalysed by sphingomyelin phosphodiesterase: SMPD1 (105720326); sphingomyelin phosphodiesterase 2: SMPD2 (105707446); sphingomyelin phosphodiesterase 3: SMPD3 (105706820); sphingomyelin phosphodiesterase 4: SMPD4 (105704787); ectonucleotide pyrophosphatase/phosphodiesterase family member 7: ENPP7 (105718244).
- N-Acylsphingosine <=> Sphingomyelin. N-Acylsphingosine + Phosphatidylcholine <=> Sphingomyelin + 1,2-Diacyl-sn-glycerol (R08969, EC 2.7.8.27). Catalysed by sphingomyelin synthase / ceramide phosphoethanolamine synthase / phosphatidylethanolamine phospholipase C: SGMS2 (105706269), SGMS1 (105727590).
- N-Acylsphingosine => Ceramide phosphoethanolamine. Phosphatidylethanolamine + N-Acylsphingosine <=> Ceramide phosphoethanolamine + 1,2-Diacyl-sn-glycerol (R13541, EC 2.7.8.48). Catalysed by sphingomyelin synthase / ceramide phosphoethanolamine synthase / phosphatidylethanolamine phospholipase C: SGMS2, SGMS1; ceramide phosphoethanolamine synthase / phosphatidylethanolamine phospholipase C: SAMD8 (105726748).
- Digalactosylceramide => Galactosylceramide. Digalactosylceramide + H2O <=> Galactosylceramide + D-Galactose (R04019, EC 3.2.1.22). Catalysed by alpha-galactosidase: GLA (105707835).
- Sulfatide => Galactosylceramide. Sulfatide + H2O <=> Galactosylceramide + Sulfate (R04856, EC 3.1.6.8). Catalysed by arylsulfatase A: ARSA (105706703).
- Digalactosylceramide => Digalactosylceramide sulfate. 3'-Phosphoadenylyl sulfate + Digalactosylceramide <=> Adenosine 3',5'-bisphosphate + Digalactosylceramide sulfate (R05105, EC 2.8.2.11). Catalysed by galactosylceramide sulfotransferase: GAL3ST1.
- Sphingosine => N-Acylsphingosine. Acyl-CoA + Sphingosine <=> CoA + N-Acylsphingosine (R01496, EC 2.3.1.291, 2.3.1.297, 2.3.1.298, 2.3.1.299). Catalysed by sphingoid base N-stearoyltransferase: CERS1; sphingoid base N-palmitoyltransferase: CERS6, CERS5; very-long-chain ceramide synthase: CERS4, CERS2, 110569295; very-long-chain ceramide synthase / ultra-long-chain ceramide synthase: CERS3.
- Sphingosine => Psychosine. UDP-alpha-D-galactose + Sphingosine <=> UDP + Psychosine (R01928, EC 2.4.1.47). Catalysed by ceramide galactosyltransferase: UGT8.
- Psychosine => Sphingosine. Psychosine + H2O <=> D-Galactose + Sphingosine (R13179, EC 3.2.1.46). Catalysed by galactosylceramidase: GALC.
- Glucosylceramide => N-Acylsphingosine. Glucosylceramide + H2O <=> D-Glucose + N-Acylsphingosine (R01498, EC 3.2.1.45). Catalysed by non-lysosomal glucosylceramidase: GBA2 (105724595).
- Lactosylceramide => Glucosylceramide. Lactosylceramide + H2O <=> Glucosylceramide + D-Galactose (R03355, EC 3.2.1.23). Catalysed by beta-galactosidase: GLB1 (105705551).
- Lactosylceramide => Lactosylceramide sulfate. 3'-Phosphoadenylyl sulfate + Lactosylceramide <=> Adenosine 3',5'-bisphosphate + Lactosylceramide sulfate (R12960, EC 2.8.2.11). Catalysed by galactosylceramide sulfotransferase: GAL3ST1.
- Lactosylceramide sulfate => Lactosylceramide. Lactosylceramide sulfate + H2O <=> Lactosylceramide + Sulfate (R12961, EC 3.1.6.8). Catalysed by arylsulfatase A: ARSA.
- Lactosylceramide sulfate => Gangliotriaosylceramide-II3 sulfate. UDP-N-acetyl-D-galactosamine + Lactosylceramide sulfate <=> UDP + Gangliotriaosylceramide-II3 sulfate (R12962, EC 2.4.1.92). Catalysed by (N-Acetylneuraminyl)-galactosylglucosylceramide N-acetylgalactosaminyltransferase: B4GALNT1 (105729103).
- Gangliotriaosylceramide-II3 sulfate => Lactosylceramide sulfate. Gangliotriaosylceramide-II3 sulfate + H2O <=> Lactosylceramide sulfate + N-Acetyl-D-galactosamine (R12963, EC 3.2.1.52). Catalysed by hexosaminidase: CELF6 (105716563), HEXB (105723908).
- Sphingosine 1-phosphate => Sphingosine. Sphingosine 1-phosphate + H2O <=> Sphingosine + Orthophosphate (R06521, EC 3.1.3.4). Catalysed by phospholipid phosphatase: PLPP2, PLPP3, PLPP1; sphingosine-1-phosphate phosphatase 1: SGPP1; sphingosine-1-phosphate phosphotase 2: SGPP2.
- GM4 => Galactosylceramide. Galactosylceramide + N-Acetylneuraminate <=> GM4 + H2O (R04018, EC 3.2.1.18). Catalysed by sialidase-1: NEU1 (105706368); sialidase-2/3/4: NEU2 (105704701), NEU4 (105705504), NEU3 (105729018).
- Globoside => alpha-D-Galactosyl-(1->4)-beta-D-galactosyl-(1->4)-beta-D-glucosyl-(1<->1)-ceramide. alpha-D-Galactosyl-(1->4)-beta-D-galactosyl-(1->4)-beta-D-glucosyl-(1<->1)-ceramide + N-Acetyl-D-galactosamine <=> Globoside + H2O (R04184, EC 3.2.1.52). Catalysed by hexosaminidase: CELF6, HEXB.
- alpha-D-Galactosyl-(1->4)-beta-D-galactosyl-(1->4)-beta-D-glucosyl-(1<->1)-ceramide => Lactosylceramide. alpha-D-Galactosyl-(1->4)-beta-D-galactosyl-(1->4)-beta-D-glucosyl-(1<->1)-ceramide + H2O <=> D-Galactose + Lactosylceramide (R03618, EC 3.2.1.22). Catalysed by alpha-galactosidase: GLA.
- D-Galactosyl-N-acetyl-D-galactosaminyl-(N-acetylneuraminyl)-D-galactosyl-D-glucosylceramide => N-Acetyl-D-galactosaminyl-(N-acetylneuraminyl)-D-galactosyl-D-glucosylceramide. D-Galactosyl-N-acetyl-D-galactosaminyl-(N-acetylneuraminyl)-D-galactosyl-D-glucosylceramide + H2O <=> N-Acetyl-D-galactosaminyl-(N-acetylneuraminyl)-D-galactosyl-D-glucosylceramide + D-Galactose (R04633, EC 3.2.1.23). Catalysed by beta-galactosidase: GLB1.
- N-Acetyl-D-galactosaminyl-(N-acetylneuraminyl)-D-galactosyl-D-glucosylceramide => GM3. N-Acetyl-D-galactosaminyl-(N-acetylneuraminyl)-D-galactosyl-D-glucosylceramide + H2O <=> GM3 + N-Acetyl-D-galactosamine (R04586, EC 3.2.1.52). Catalysed by hexosaminidase: CELF6, HEXB.
- GM3 => Lactosylceramide. Lactosylceramide + N-Acetylneuraminate <=> GM3 + H2O (R03491, EC 3.2.1.18). Catalysed by sialidase-1: NEU1; sialidase-2/3/4: NEU2, NEU4, NEU3.
- GA1 => GA2. GA1 + H2O <=> GA2 + D-Galactose (R05112, EC 3.2.1.23). Catalysed by beta-galactosidase: GLB1.
- GA2 => Lactosylceramide. GA2 + H2O <=> Lactosylceramide + N-Acetyl-D-galactosamine (R03492, EC 3.2.1.52). Catalysed by hexosaminidase: CELF6, HEXB.
- D-Glucosylsphingosine => Sphingosine. D-Glucosylsphingosine + H2O <=> D-Glucose + Sphingosine (R13178, EC 3.2.1.45). Catalysed by non-lysosomal glucosylceramidase: GBA2.

Other genes on the map:
- PSAP (105722640): saposin [K12382]
- PSAPL1 (105731649): saposin [K12382]
- GM2A (105705187): ganglioside GM2 activator [K12383]

Modules complete in this genome:
- Lactosylceramide biosynthesis (M00066)
- Sphingosine biosynthesis (M00099)
- Sphingosine degradation (M00100)
- Sulfoglycolipids biosynthesis, ceramide/1-alkyl-2-acylglycerol => sulfatide/seminolipid (M00067)
- Ceramide biosynthesis (M00094)
